Organism: Rattus norvegicus

Inferred computationally, by protein orthology, from the curated human pathway; names of forms and residue numbers follow that pathway's proteins.

Steps in order:

1. riboflavin(in) = riboflavin(out)
RIB [extracellular region] -> RIB [cytosol]
Catalysed by: SLC52A1,2,3 [plasma membrane], riboflavin transmembrane transporter activity
Negative regulators: FMN [cytosol] | FAD(3-) [cytosol]
Where:
  RIB = riboflavin(1-)
  SLC52A1,2,3 = any of Slc52a2, Slc52a3
References, PMID: 18632736, 21110228, 24264046, 20206331, 20463145
Leads to: step 2

2. RFK:Mg2+ phosphorylates RIB
RIB + ATP -> FMN + H+ + ADP
Takes place in: cytosol
Catalysed by: RFK:Mg2+, riboflavin kinase activity (active unit: Q6AYA7) (EC 2.7.1.26)
Where:
  RFK:Mg2+ = complex of Q6AYA7, Mg2+
References, PMID: 12623014
Leads to: step 3

3. FLAD1 phosphorylates FMN
FMN + ATP + H+ -> PPi + FAD(3-)
Takes place in: cytosol
Catalysed by: FLAD1, FMN adenylyltransferase activity (EC 2.7.7.2)
References, PMID: 16643857
Leads to: step 4

4. 2xENPP1 hydrolyzes FAD to FMN
FAD(3-) + H2O -> FMN + AMP + 2 H+
Takes place in: cytosol
Catalysed by: 2xENPP1 [plasma membrane], dinucleotide phosphatase activity (EC 3.6.1.9)
Where:
  2xENPP1 = complex of 2 ENPP1
References, PMID: 8001561
Leads to: step 5, step 3

5. 2xTRAP hydrolyzes FMN to RIB
FMN + H2O -> RIB + Pi
Takes place in: cytosol
Catalysed by: 2xTRAP, acid phosphatase activity (EC 3.1.3.2)
Where:
  2xTRAP = complex of 2 ACP5
References, PMID: 2775236
Leads to: step 2

Members (6): Acp5, Enpp1, Flad1, Q6AYA7, Slc52a2, Slc52a3

Pathway: Vitamin B2 (riboflavin) metabolism
Reactome R-RNO-196843; GO: riboflavin metabolic process (GO:0006771)

Parent pathway: Metabolism of water-soluble vitamins and cofactors

References, PMID: 4915004